Pathway: Streptomycin biosynthesis - Tabrizicola piscis
KEGG pathway taw00521
Organism: Tabrizicola piscis (Prokaryotes > Bacteria > Alphaproteobacteria > Tabrizicola)
The steps and any description are KEGG's general ones. This genome's genes are matched to them by orthology.
Class: Metabolism > Biosynthesis of other secondary metabolites

Streptomycin is an aminocyclitol-aminoglycoside antibiotic produced by Streptomyces griseus. Streptomycin consists of aminocyclitol (streptidine), 6-deoxyhexose (streptose), and N-methyl-L-glucosamine moieties, which are formed by independent biosynthetic pathways. All of the moieties are derived from D-glucose. The streptidine moiety is synthesized via myo-inositol, which is then oxidized at C-1 and transaminated to give scyllo-inosamine. After phosphorylation, the compound is transamidinated by arginine. The same procedure is repeated at the C-3 position. The streptose moiety is made from D-glucose via a dTDP-glucose pathway. The exact biosynthetic route for the N-methyl-L-glucosamine moiety is unknown, though the biosynthetic gene cluster have been proposed.

## dTDP-L-Rha biosynthesis, Glc-1P => dTDP-L-Rha (module M00793, complete in this genome)
1. D-Glucose 1-phosphate => dTDP-glucose. dTTP + D-Glucose 1-phosphate <=> Diphosphate + dTDP-glucose (R02328, EC 2.7.7.24). Catalysed by glucose-1-phosphate thymidylyltransferase: rfbA (EI545_09435).
2. dTDP-glucose => dTDP-4-oxo-6-deoxy-D-glucose. dTDP-glucose <=> dTDP-4-oxo-6-deoxy-D-glucose + H2O (R06513, EC 4.2.1.46). Catalysed by dTDP-glucose 4,6-dehydratase: rfbB (EI545_09425).
3. dTDP-4-oxo-6-deoxy-D-glucose <=> dTDP-4-dehydro-beta-L-rhamnose (R06514, EC 5.1.3.13). Catalysed by dTDP-4-dehydrorhamnose 3,5-epimerase: rfbC (EI545_09420).
4. dTDP-4-dehydro-beta-L-rhamnose => dTDP-L-rhamnose. dTDP-L-rhamnose + NADP+ <=> dTDP-4-dehydro-beta-L-rhamnose + NADPH + H+ (R02777, EC 1.1.1.133). Catalysed by dTDP-4-dehydrorhamnose reductase: rfbD (EI545_09430).

## Further reactions
D-Glucose 1-phosphate <=> D-Glucose 6-phosphate (R08639, EC 5.4.2.2). Catalysed by phosphoglucomutase: EI545_00505.
1D-myo-Inositol 3-phosphate => myo-Inositol. 1D-myo-Inositol 3-phosphate + H2O <=> myo-Inositol + Orthophosphate (R01187, EC 3.1.3.25). Catalysed by myo-inositol-1(or 4)-monophosphatase: EI545_06540, EI545_10950, EI545_11480.
myo-Inositol => 2,4,6/3,5-Pentahydroxycyclohexanone. myo-Inositol + NAD+ <=> 2,4,6/3,5-Pentahydroxycyclohexanone + NADH + H+ (R01183, EC 1.1.1.18). Catalysed by myo-inositol 2-dehydrogenase / D-chiro-inositol 1-dehydrogenase: iolG (EI545_13475).
D-Glucose => D-Glucose 6-phosphate. ATP + D-Glucose <=> ADP + D-Glucose 6-phosphate (R00299, EC 2.7.1.2). Catalysed by glucokinase: EI545_00320.

## Modules complete in this genome
dTDP-L-Rha biosynthesis, Glc-1P => dTDP-L-Rha (M00793)
